Glutathione metabolism - Populus trichocarpa (black cottonwood)
KEGG pathway pop00480
Organism: Populus trichocarpa (black cottonwood) (Eukaryotes > Plants > Eudicots > Willow family)
The steps and any description are KEGG's general ones. This genome's genes are matched to them by orthology.
Class: Metabolism > Metabolism of other amino acids

Glutathione biosynthesis, glutamate => glutathione (module M00118, complete in this genome):
Step 1: L-Glutamate => gamma-L-Glutamyl-L-cysteine. ATP + L-Glutamate + L-Cysteine <=> ADP + Orthophosphate + gamma-L-Glutamyl-L-cysteine (R00894, EC 6.3.2.2). Catalysed by glutamate---cysteine ligase: 7458171, 7472768.
Step 2: gamma-L-Glutamyl-L-cysteine => Glutathione. ATP + gamma-L-Glutamyl-L-cysteine + Glycine <=> ADP + Orthophosphate + Glutathione (R00497, EC 6.3.2.3). Catalysed by glutathione synthase: 18098825, 18104039.

Further reactions:
* gamma-L-Glutamyl-L-cysteine => L-Cysteine + 5-Oxoproline. gamma-L-Glutamyl-L-cysteine <=> 5-Oxoproline + L-Cysteine (R02743, EC 4.3.2.9). Catalysed by gamma-glutamylcyclotransferase, plant: 18100791, 18107563, 7469146.
* 5-Oxoproline => L-Glutamate. ATP + 5-Oxoproline + 2 H2O <=> ADP + Orthophosphate + L-Glutamate (R00251, EC 3.5.2.9). Catalysed by 5-oxoprolinase (ATP-hydrolysing): 7493539.
* NADPH + Glutathione disulfide => NADP+ + Glutathione. 2 Glutathione + NADP+ <=> Glutathione disulfide + NADPH + H+ (R00115, EC 1.8.1.7). Catalysed by glutathione reductase (NADPH): 7462504, 7493204, 7496065.
* Glutathione => Glutathione disulfide. Hydrogen peroxide + 2 Glutathione <=> Glutathione disulfide + 2 H2O (R00274, EC 1.11.1.9). Catalysed by glutathione peroxidase: 7465857, 7468695, 7472772, 7479317, 7491769.
* Glutathione => Cys-Gly + L-Glutamate. Glutathione + H2O <=> Cys-Gly + L-Glutamate (R00494, EC 3.4.19.13). Catalysed by gamma-glutamyltranspeptidase / glutathione hydrolase / leukotriene-C4 hydrolase: 18107664, 7467706, 7477120.
* Cys-Gly => Glycine + L-Cysteine. Cys-Gly + H2O <=> L-Cysteine + Glycine (R00899, EC 3.4.11.1, 3.4.11.2). Catalysed by leucyl aminopeptidase: 7485245, 7493395; aminopeptidase N: 18109358, 7458184, 7472758.
* Glutathione <=> Glutathione disulfide. Dehydroascorbate + 2 Glutathione <=> Glutathione disulfide + Ascorbate (R01108, EC 1.8.5.1). Catalysed by glutathione dehydrogenase/transferase: 18099386, 7469797, 7489598.
* Glutathione + L-Amino acid => (5-L-Glutamyl)-L-amino acid + Cys-Gly. Glutathione + L-Amino acid <=> Cys-Gly + (5-L-Glutamyl)-L-amino acid (R01262, EC 2.3.2.2). Catalysed by gamma-glutamyltranspeptidase / glutathione hydrolase / leukotriene-C4 hydrolase: 18107664, 7467706, 7477120.
* (5-L-Glutamyl)-L-amino acid <=> 5-Oxoproline + L-Amino acid (R03749, EC 4.3.2.9). Catalysed by gamma-glutamylcyclotransferase, plant: 18100791, 18107563, 7469146.
* RX + Glutathione => R-S-Glutathione. RX + Glutathione <=> Halide + R-S-Glutathione (R03522, EC 2.5.1.18). Catalysed by glutathione S-transferase: 112323232, 112323309, 112323310, 112323589, 112327473, 112327694, 112328944, 112328959, 127903918, 127904017, 18095525, 18096455, 18096456, 18096457, 18097566, 18098066, 18100253, 18101623, 18102327, 18102359, 18102450, 18102470, 18103438, 18106533, 18106555, 18108801, 18109264, 18109391, 18109626, 18109968, 18109969, 7453740, 7454450, 7457899, 7459169, 7459174, 7459527, 7460011, 7460012, 7460016, 7460361, 7462470, 7465855, 7467597, 7472773, 7477018, 7479618, 7480906, 7487421, 7490605, 7490614, 7491027, 7491313, 7491378, 7493601, 7493873, 7494660, 7496893; glutathione dehydrogenase/transferase: 18099386, 7469797, 7489598.
* R-S-Glutathione => R-S-Cysteinylglycine + L-Glutamate. R-S-Glutathione + H2O <=> R-S-Cysteinylglycine + L-Glutamate (R03916, EC 2.3.2.2). Catalysed by gamma-glutamyltranspeptidase / glutathione hydrolase / leukotriene-C4 hydrolase: 18107664, 7467706, 7477120.
* R-S-Cysteinylglycine => S-Substituted L-cysteine + Glycine. R-S-Cysteinylglycine + H2O <=> S-Substituted L-cysteine + Glycine (R04951, EC 3.4.11.1, 3.4.11.2). Catalysed by leucyl aminopeptidase: 7485245, 7493395; aminopeptidase N: 18109358, 7458184, 7472758.
* Glutathione => Glutathione disulfide. 2 Glutathione + ROOH <=> Glutathione disulfide + H2O + ROH (R12578, EC 1.11.1.27). Catalysed by peroxiredoxin 6: 7498229.
* Tryparedoxin => Tryparedoxin disulfide. 2'-Deoxyribonucleoside diphosphate + Tryparedoxin disulfide + H2O <=> Ribonucleoside diphosphate + Tryparedoxin (R08363, EC 1.17.4.1). Catalysed by ribonucleoside-diphosphate reductase subunit M1: 7457154, 7469236, 7486350; ribonucleoside-diphosphate reductase subunit M2: 18107206, 7456235, 7481626.
* Trypanothione => Trypanothione disulfide. 2'-Deoxyribonucleoside diphosphate + Trypanothione disulfide + H2O <=> Ribonucleoside diphosphate + Trypanothione (R08364, EC 1.17.4.1). Catalysed by ribonucleoside-diphosphate reductase subunit M1: 7457154, 7469236, 7486350; ribonucleoside-diphosphate reductase subunit M2: 18107206, 7456235, 7481626.
* NADP+ => NADPH. Isocitrate + NADP+ <=> 2-Oxoglutarate + CO2 + NADPH + H+ (R00267, EC 1.1.1.42). Catalysed by isocitrate dehydrogenase: 112325627, 7462131, 7464575, 7468338, 7487863.
* NADP+ => NADPH. 6-Phospho-D-gluconate + NADP+ <=> D-Ribulose 5-phosphate + CO2 + NADPH + H+ (R01528, EC 1.1.1.44). Catalysed by 6-phosphogluconate dehydrogenase: 112323211, 18107450, 7458220, 7468394, 7472723, 7485943.
* NADP+ => NADPH. beta-D-Glucose 6-phosphate + NADP+ <=> D-Glucono-1,5-lactone 6-phosphate + NADPH + H+ (R02736, EC 1.1.1.363, 1.1.1.49). Catalysed by glucose-6-phosphate 1-dehydrogenase: 7465226, 7467683, 7469325, 7482798, 7496559, 7496644.
* Ascorbate => Dehydroascorbate. Ascorbate + Hydrogen peroxide <=> Dehydroascorbate + 2 H2O (R00644, EC 1.11.1.11). Catalysed by L-ascorbate peroxidase: 18099176, 18100237, 7453643, 7460959, 7463149, 7467602, 7471595, 7491126, 7494249.
* L-Ornithine => Putrescine. L-Ornithine <=> Putrescine + CO2 (R00670, EC 4.1.1.17). Catalysed by ornithine decarboxylase: 7494661.
* Putrescine => Spermidine. S-Adenosylmethioninamine + Putrescine <=> 5'-Methylthioadenosine + Spermidine (R01920, EC 2.5.1.16). Catalysed by spermidine synthase: 7459055, 7465536, 7471485, 7489825.
* Cadaverine => Aminopropylcadaverine. S-Adenosylmethioninamine + Cadaverine <=> 5'-Methylthioadenosine + Aminopropylcadaverine (R08359, EC 2.5.1.16). Catalysed by spermidine synthase: 7459055, 7465536, 7471485, 7489825.

Modules complete in this genome:
* Glutathione biosynthesis, glutamate => glutathione (M00118)
